# O-Antigen nucleotide sugar biosynthesis - Mariniflexile litorale
KEGG pathway mlil00541
Organism: Mariniflexile litorale (Prokaryotes > Bacteria > Bacteroidota > Mariniflexile)
The steps and any description are KEGG's general ones. This genome's genes are matched to them by orthology.
Only part of this genome's gene assignments is listed here.
Class: Metabolism > Glycan biosynthesis and metabolism

## CMP-KDO biosynthesis, ribulose-5P => CMP-KDO (module M00063, complete in this genome)
(1) D-Ribulose 5-phosphate <=> D-Arabinose 5-phosphate. D-Arabinose 5-phosphate <=> D-Ribulose 5-phosphate (R01530, EC 5.3.1.13). Catalysed by arabinose-5-phosphate isomerase: QLS71_013190.
(2) D-Arabinose 5-phosphate => 3-Deoxy-D-manno-octulosonate 8-phosphate. 3-Deoxy-D-manno-octulosonate 8-phosphate + Orthophosphate <=> Phosphoenolpyruvate + D-Arabinose 5-phosphate + H2O (R03254, EC 2.5.1.55). Catalysed by 2-dehydro-3-deoxyphosphooctonate aldolase (KDO 8-P synthase): kdsA (QLS71_012455).
(3) 3-Deoxy-D-manno-octulosonate 8-phosphate => 3-Deoxy-D-manno-octulosonate. 3-Deoxy-D-manno-octulosonate 8-phosphate + H2O <=> 3-Deoxy-D-manno-octulosonate + Orthophosphate (R03350, EC 3.1.3.45). Catalysed by 3-deoxy-D-manno-octulosonate 8-phosphate phosphatase (KDO 8-P phosphatase): QLS71_018580.
(4) 3-Deoxy-D-manno-octulosonate => CMP-3-deoxy-D-manno-octulosonate. CTP + 3-Deoxy-D-manno-octulosonate <=> Diphosphate + CMP-3-deoxy-D-manno-octulosonate (R03351, EC 2.7.7.38). Catalysed by 3-deoxy-manno-octulosonate cytidylyltransferase (CMP-KDO synthetase): kdsB (QLS71_017845).

## dTDP-L-Rha biosynthesis, Glc-1P => dTDP-L-Rha (module M00793, complete in this genome)
(1) D-Glucose 1-phosphate => dTDP-glucose. dTTP + D-Glucose 1-phosphate <=> Diphosphate + dTDP-glucose (R02328, EC 2.7.7.24). Catalysed by glucose-1-phosphate thymidylyltransferase: QLS71_006640, rfbA (QLS71_006895), rfbA (QLS71_016770).
(2) dTDP-glucose => dTDP-4-oxo-6-deoxy-D-glucose. dTDP-glucose <=> dTDP-4-oxo-6-deoxy-D-glucose + H2O (R06513, EC 4.2.1.46). Catalysed by dTDP-glucose 4,6-dehydratase: QLS71_006775, rfbB (QLS71_006900), rfbB (QLS71_016760).
(3) dTDP-4-oxo-6-deoxy-D-glucose <=> dTDP-4-dehydro-beta-L-rhamnose (R06514, EC 5.1.3.13). Catalysed by dTDP-4-dehydrorhamnose 3,5-epimerase: rfbC (QLS71_006890).
(4) dTDP-4-dehydro-beta-L-rhamnose => dTDP-L-rhamnose. dTDP-L-rhamnose + NADP+ <=> dTDP-4-dehydro-beta-L-rhamnose + NADPH + H+ (R02777, EC 1.1.1.133). Catalysed by dTDP-4-dehydrorhamnose reductase: rfbD (QLS71_006885).

## UDP-GalNAcA biosynthesis, UDP-GlcNAc => UDP-GalNAcA (module M01036, complete in this genome)
(1) UDP-N-acetyl-alpha-D-glucosamine => UDP-N-acetyl-2-amino-2-deoxy-D-glucuronate. UDP-N-acetyl-alpha-D-glucosamine + 2 NAD+ + H2O <=> UDP-N-acetyl-2-amino-2-deoxy-D-glucuronate + 2 NADH + 2 H+ (R00421, EC 1.1.1.136). Catalysed by UDP-N-acetyl-D-glucosamine/UDP-N-acetyl-D-galactosamine dehydrogenase: QLS71_016755.
(2) UDP-N-acetyl-2-amino-2-deoxy-D-glucuronate <=> UDP-N-acetyl-D-galactosaminuronic acid (R08706, EC 5.1.3.45). Catalysed by UDP-N-acetylglucosamine/UDP-N-acetyl-alpha-D-glucosaminouronate 4-epimerase: QLS71_016745.
(3) From the substrate of step 1: UDP-N-acetyl-alpha-D-glucosamine <=> UDP-N-acetyl-D-galactosamine (R00418, EC 5.1.3.7). Catalysed by UDP-N-acetylglucosamine/UDP-N-acetyl-alpha-D-glucosaminouronate 4-epimerase: QLS71_016745.
(4) UDP-N-acetyl-D-galactosamine => UDP-N-acetyl-D-galactosaminuronic acid. UDP-N-acetyl-D-galactosamine + 2 NAD+ + H2O <=> UDP-N-acetyl-D-galactosaminuronic acid + 2 NADH + 2 H+ (R06894, EC 1.1.1.-). Catalysed by UDP-N-acetyl-D-glucosamine/UDP-N-acetyl-D-galactosamine dehydrogenase: QLS71_016755.

## Further reactions
  UDP-N-acetyl-alpha-D-glucosamine => UDP-2-acetamido-2,6-dideoxy-beta-L-arabino-hexos-4-ulose. UDP-N-acetyl-alpha-D-glucosamine <=> UDP-2-acetamido-2,6-dideoxy-beta-L-arabino-hexos-4-ulose + H2O (R09697, EC 4.2.1.115). Catalysed by UDP-N-acetylglucosamine 4,6-dehydratase: pseB (QLS71_006880).
  UDP-glucose => UDP-glucuronate. UDP-glucose + H2O + 2 NAD+ <=> UDP-glucuronate + 2 NADH + 2 H+ (R00286, EC 1.1.1.22). Catalysed by UDPglucose 6-dehydrogenase: QLS71_002705, QLS71_016750.
  2,4-Bis(acetamido)-2,4,6-trideoxy-beta-L-altropyranose => Pseudaminic acid. 2,4-Bis(acetamido)-2,4,6-trideoxy-beta-L-altropyranose + Phosphoenolpyruvate + H2O <=> Pseudaminic acid + Orthophosphate (R09841, EC 2.5.1.97). Catalysed by pseudaminic acid synthase: pseI (QLS71_006835).
  UDP-2-acetamido-2-deoxy-alpha-D-ribo-hex-3-uluronate => UDP-2-acetamido-3-amino-2,3-dideoxy-alpha-D-glucuronate. UDP-2-acetamido-2-deoxy-alpha-D-ribo-hex-3-uluronate + L-Glutamate <=> UDP-2-acetamido-3-amino-2,3-dideoxy-alpha-D-glucuronate + 2-Oxoglutarate (R10141, EC 2.6.1.98). Catalysed by UDP-2-acetamido-2-deoxy-ribo-hexuluronate aminotransferase: QLS71_004825.
  D-Mannose 1-phosphate <=> GDP-mannose. GTP + D-Mannose 1-phosphate <=> Diphosphate + GDP-mannose (R00885, EC 2.7.7.13). Catalysed by mannose-1-phosphate guanylyltransferase: QLS71_010015.

## Modules complete in this genome
  CMP-KDO biosynthesis, ribulose-5P => CMP-KDO (M00063)
  dTDP-L-Rha biosynthesis, Glc-1P => dTDP-L-Rha (M00793)
  UDP-GalNAcA biosynthesis, UDP-GlcNAc => UDP-GalNAcA (M01036)
